NAD Metabolism in Desulfococcus multivorans DSM 2059
Subsystem of EMBL GEMs Desulfococcus multivorans DSM 2059, a genome-scale metabolic model of Desulfococcus multivorans DSM 2059. It holds 4 reactions and 2 genes.
The model file names no subsystems; reactions are grouped by the subsystem or pathway that their identifiers have in BiGG, VMH, KEGG or MetaCyc, so a group may be only a fragment of its pathway.

- ATP + Deamino-NAD+ + L-Glutamine + H2O => AMP + L-Glutamate + H+ + NAD+ + Diphosphate in the cytosol. Nicotinate-mononucleotide adenylyltransferase (EC 6.3.5.1), encoded by WP_020876452.1.
- Phosphate + N Ribosylnicotinamide C11H15N2O5 <=> H+ + Nicotinamide + Alpha-D-Ribose 1-phosphate in the cytosol. Purine nucleoside phosphorylase (EC 2.4.2.1), encoded by WP_020877984.1.
- H+ + Nicotinate + Alpha-D-Ribose 1-phosphate => Phosphate + Nicotinate D-ribonucleoside in the cytosol. Nucleotide phosphatase (EC 2.4.2.1), encoded by WP_020877984.1.
- ATP + Nicotinate D-ribonucleoside => ADP + H+ + Nicotinate D-ribonucleotide in the cytosol. Nicotinate D-ribonucleotide synthase (ATP) (EC 2.7.1.173), no gene assigned.